Organism: Vespula vulgaris. Proteins placed by automatic annotation (unreviewed entries).

Member: deoxyhypusine monooxygenase (EC 1.14.99.29). Genes: HZH66_002870 (A0A834NI55)
  [eIF5A protein]-deoxyhypusine + AH2 + O2 = [eIF5A protein]-hypusine + A + H2O [RHEA:14101]

Pathway: eIF5A hypusination (protein modification) in Vespula vulgaris.
